Steroid biosynthesis in Mastacembelus armatus

Class: Lipid metabolism. Proteins placed by automatic annotation (unreviewed entries).

Other members. Genes: ENSMAMG00000009230.2 (A0A3Q3LK90)
